Pyruvate metabolism in unclassified Lachnospiraceae (metagenomic species pangenome msp_1149)
Subsystem of Gut microbiome atlas model msp_1149, a genome-scale metabolic model of unclassified Lachnospiraceae (metagenomic species pangenome msp_1149). It holds 9 reactions.
The model file names no subsystems; reactions are grouped by the subsystem or pathway that their identifiers have in BiGG, VMH, KEGG or MetaCyc, so a group may be only a fragment of its pathway.

1. ATP:pyruvate,orthophosphate phosphotransferase, EC 2.7.9.1
   PPi + AMP + Phosphoenolpyruvate => ATP + Phosphate + Pyruvate + H+  (cytosol)

2. Acetyl-CoA:formate C-acetyltransferase, EC 2.3.1.54
   CoA + Pyruvate => Acetyl-CoA + Formate  (cytosol)

3. (S)-Malate:NADP+ oxidoreductase(oxaloacetate-decarboxylating), EC 1.1.1.38, 1.1.1.39, 1.1.1.40, 4.1.1.3
   NAD + L-Malate <=> NADH + CO2 + Pyruvate  (cytosol)

4. (S)-Malate:NADP+ oxidoreductase(oxaloacetate-decarboxylating), EC 1.1.1.38, 1.1.1.39, 1.1.1.40, 4.1.1.3
   NADP + L-Malate <=> NADPH + CO2 + Pyruvate  (cytosol)

5. Oxaloacetate carboxy-lyase, EC 4.1.1.3
   Oxaloacetate + H+ => CO2 + Pyruvate  (cytosol)

6. Acetyl adenylate:CoA ligase (AMP-forming), EC 6.2.1.1
   CoA + Acetyl adenylate => AMP + Acetyl-CoA  (cytosol)

7. Acetate:CoA ligase (AMP-forming), EC 6.2.1.1
   PPi + Acetyl adenylate => ATP + Acetate + H+  (cytosol)

8. S-(2-Hydroxyacyl)glutathione hydrolase, EC 3.1.2.6
   H2O + (R)-S-Lactoylglutathione => GSH + H+ + D-Lactate  (cytosol)

9. NTP:pyruvate O2-phosphotransferase, EC 2.7.1.40
   Phosphoenolpyruvate + NDP => Pyruvate + NTP  (cytosol)